# Glycolysis / Gluconeogenesis - Dorea longicatena
KEGG pathway dlo00010
Organism: Dorea longicatena (Prokaryotes > Bacteria > Clostridia > Dorea)
Projected from a reference pathway through KEGG orthologs, so not all of it need apply to this organism.
Class: Metabolism > Carbohydrate metabolism

## Glycolysis (Embden-Meyerhof pathway), glucose => pyruvate (module M00001, complete in this genome)
(1) alpha-D-Glucose => alpha-D-Glucose 6-phosphate. ATP + alpha-D-Glucose <=> ADP + alpha-D-Glucose 6-phosphate (R01786, EC 2.7.1.2). Catalysed by glucokinase: K5I24_04375.
(2) alpha-D-Glucose 6-phosphate <=> D-Fructose 6-phosphate (R13199, EC 5.3.1.9). Catalysed by glucose-6-phosphate isomerase: K5I24_11765.
(3) D-Fructose 6-phosphate => D-Fructose 1,6-bisphosphate. ATP + D-Fructose 6-phosphate <=> ADP + D-Fructose 1,6-bisphosphate (R00756, EC 2.7.1.11). Catalysed by 6-phosphofructokinase 1: pfkA (K5I24_08695); ATP-dependent phosphofructokinase / diphosphate-dependent phosphofructokinase: K5I24_05810, K5I24_09245, K5I24_09385.
(4) D-Fructose 1,6-bisphosphate <=> Glycerone phosphate + D-Glyceraldehyde 3-phosphate (R01068, EC 4.1.2.13). Catalysed by fructose-bisphosphate aldolase, class II: K5I24_01925, fba (K5I24_12260), K5I24_14355.
(5) Glycerone phosphate <=> D-Glyceraldehyde 3-phosphate. D-Glyceraldehyde 3-phosphate <=> Glycerone phosphate (R01015, EC 5.3.1.1). Catalysed by triosephosphate isomerase (TIM): tpiA (K5I24_00875).
(6) D-Glyceraldehyde 3-phosphate <=> 3-Phospho-D-glyceroyl phosphate. D-Glyceraldehyde 3-phosphate + Orthophosphate + NAD+ <=> 3-Phospho-D-glyceroyl phosphate + NADH + H+ (R01061, EC 1.2.1.12). Catalysed by glyceraldehyde 3-phosphate dehydrogenase (phosphorylating): gap (K5I24_00865).
(7) 3-Phospho-D-glyceroyl phosphate <=> 3-Phospho-D-glycerate. ATP + 3-Phospho-D-glycerate <=> ADP + 3-Phospho-D-glyceroyl phosphate (R01512, EC 2.7.2.3). Catalysed by phosphoglycerate kinase: K5I24_00870.
(8) 3-Phospho-D-glycerate <=> 2-Phospho-D-glycerate. 2-Phospho-D-glycerate <=> 3-Phospho-D-glycerate (R01518, EC 5.4.2.12). Catalysed by 2,3-bisphosphoglycerate-independent phosphoglycerate mutase: gpmI (K5I24_00880).
(9) 2-Phospho-D-glycerate <=> Phosphoenolpyruvate. 2-Phospho-D-glycerate <=> Phosphoenolpyruvate + H2O (R00658, EC 4.2.1.11). Catalysed by enolase 1/2/3: eno (K5I24_14210).
(10) Phosphoenolpyruvate => Pyruvate. ATP + Pyruvate <=> ADP + Phosphoenolpyruvate (R00200, EC 2.7.1.40). Catalysed by pyruvate kinase: pyk (K5I24_02095).

## Gluconeogenesis, oxaloacetate => fructose-6P (module M00003, complete in this genome)
(1) Oxaloacetate => Phosphoenolpyruvate. ATP + Oxaloacetate <=> ADP + Phosphoenolpyruvate + CO2 (R00341, EC 4.1.1.49). Catalysed by phosphoenolpyruvate carboxykinase (ATP): pckA (K5I24_04655).
(2) Phosphoenolpyruvate <=> 2-Phospho-D-glycerate. Reaction R00658 (eno), as in step 9 of module M00001.
(3) 2-Phospho-D-glycerate <=> 3-Phospho-D-glycerate. Reaction R01518 (gpmI), as in step 8 of module M00001.
(4) 3-Phospho-D-glycerate <=> 3-Phospho-D-glyceroyl phosphate. Reaction R01512 (K5I24_00870), as in step 7 of module M00001.
(5) 3-Phospho-D-glyceroyl phosphate <=> D-Glyceraldehyde 3-phosphate. Reaction R01061 (gap), as in step 6 of module M00001.
(6) D-Glyceraldehyde 3-phosphate <=> Glycerone phosphate. Reaction R01015 (tpiA), as in step 5 of module M00001.
(7) Glycerone phosphate + D-Glyceraldehyde 3-phosphate <=> D-Fructose 1,6-bisphosphate. Reaction R01068 (K5I24_01925, fba, K5I24_14355), as in step 4 of module M00001.
(8) D-Fructose 1,6-bisphosphate => D-Fructose 6-phosphate. D-Fructose 1,6-bisphosphate + H2O <=> D-Fructose 6-phosphate + Orthophosphate (R00762, EC 3.1.3.11). Catalysed by fructose-1,6-bisphosphatase III: K5I24_04325.

## Further reactions
- Pyruvate <=> Acetyl-CoA. 2 Reduced ferredoxin + Acetyl-CoA + CO2 + 2 H+ <=> 2 Oxidized ferredoxin + Pyruvate + CoA (R01196, EC 1.2.7.1). Catalysed by pyruvate-ferredoxin/flavodoxin oxidoreductase: nifJ (K5I24_05175).
- Enzyme N6-(dihydrolipoyl)lysine <=> Enzyme N6-(lipoyl)lysine. Enzyme N6-(dihydrolipoyl)lysine + NAD+ <=> Enzyme N6-(lipoyl)lysine + NADH + H+ (R07618, EC 1.8.1.4). Catalysed by dihydrolipoyl dehydrogenase: lpdA (K5I24_16745).
- alpha-D-Glucose <=> beta-D-Glucose (R01602, EC 5.1.3.3). Catalysed by aldose 1-epimerase: K5I24_03560.
- beta-D-Glucose => beta-D-Glucose 6-phosphate. ATP + beta-D-Glucose <=> ADP + beta-D-Glucose 6-phosphate (R01600, EC 2.7.1.2). Catalysed by glucokinase: K5I24_04375.
- alpha-D-Glucose 6-phosphate <=> beta-D-Glucose 6-phosphate (R02739, EC 5.3.1.9). Catalysed by glucose-6-phosphate isomerase: K5I24_11765.
- alpha-D-Glucose 6-phosphate <=> beta-D-Fructose 6-phosphate (R02740, EC 5.3.1.9). Catalysed by glucose-6-phosphate isomerase: K5I24_11765.
- D-Fructose 6-phosphate <=> D-Fructose 1,6-bisphosphate. Diphosphate + D-Fructose 6-phosphate <=> Orthophosphate + D-Fructose 1,6-bisphosphate (R00764, EC 2.7.1.90). Catalysed by ATP-dependent phosphofructokinase / diphosphate-dependent phosphofructokinase: K5I24_05810, K5I24_09245, K5I24_09385.
- Pyruvate <=> Phosphoenolpyruvate. ATP + Pyruvate + Orthophosphate <=> AMP + Phosphoenolpyruvate + Diphosphate (R00206, EC 2.7.9.1). Catalysed by pyruvate, orthophosphate dikinase: ppdK (K5I24_05075).
- Acetaldehyde <=> Acetate. Acetaldehyde + NAD+ + H2O <=> Acetate + NADH + H+ (R00710, EC 1.2.1.3). Catalysed by aldehyde dehydrogenase (NAD+): K5I24_07240.
- Ethanol <=> Acetaldehyde. Ethanol + NAD+ <=> Acetaldehyde + NADH + H+ (R00754, EC 1.1.1.1). Catalysed by acetaldehyde dehydrogenase / alcohol dehydrogenase: adhE (K5I24_06705).
- D-Glucose 1-phosphate <=> alpha-D-Glucose 6-phosphate (R00959, EC 5.4.2.2). Catalysed by phosphoglucomutase: K5I24_14465.
- D-Glucose => alpha-D-Glucose 6-phosphate. Protein N(pi)-phospho-L-histidine + D-Glucose <=> Protein histidine + alpha-D-Glucose 6-phosphate (R02738, EC 2.7.1.199). Catalysed by glucose PTS system EIICBA or EIICB component: K5I24_06255.
- Salicin 6-phosphate => beta-D-Glucose 6-phosphate. Salicin 6-phosphate + H2O <=> Salicyl alcohol + beta-D-Glucose 6-phosphate (R05134, EC 3.2.1.86). Catalysed by 6-phospho-beta-glucosidase: K5I24_04730, K5I24_10290.
- Arbutin 6-phosphate => beta-D-Glucose 6-phosphate. Arbutin 6-phosphate + H2O <=> Hydroquinone + beta-D-Glucose 6-phosphate (R05133, EC 3.2.1.86). Catalysed by 6-phospho-beta-glucosidase: K5I24_04730, K5I24_10290.

## Modules complete in this genome
- Glycolysis, core module involving three-carbon compounds (M00002)
- Gluconeogenesis, oxaloacetate => fructose-6P (M00003)
- Glycolysis (Embden-Meyerhof pathway), glucose => pyruvate (M00001)
- Pyruvate oxidation, pyruvate => acetyl-CoA (M00307)
